Organism: Thermoanaerobacterium thermosaccharolyticum M0795, genome GCF_000328545.1 (Clostridia); 14 of 20 orthologous groups of one pathway present.

- PurF, Glutamine phosphoribosylpyrophosphate amidotransferase (COG0034; EC 2.4.2.14): THETHE_RS10655 (WP_015312246.1, 465 aa)
- PurD, Phosphoribosylamine-glycine ligase (COG0151; EC 6.3.4.13): THETHE_RS10635 (WP_015312242.1, 416 aa)
- PurN, Folate-dependent phosphoribosylglycinamide formyltransferase (COG0299; EC 2.1.2.2): THETHE_RS10645 (WP_015312244.1, 202 aa)
- PurL1, Phosphoribosylformylglycinamidine (FGAM) synthase, synthetase domain (COG0046; EC 6.3.5.3): THETHE_RS07810 (WP_015311797.1, 1255 aa)
- PurL2, Phosphoribosylformylglycinamidine (FGAM) synthase, glutamine amidotransferase domain (COG0047; EC 6.3.5.3): THETHE_RS07810 (WP_015311797.1, 1255 aa)
- PurM, Phosphoribosylaminoimidazole (AIR) synthetase (COG0150; EC 6.3.3.1): THETHE_RS10650 (WP_015312245.1, 336 aa)
- PurE, Phosphoribosylcarboxyaminoimidazole (NCAIR) mutase (COG0041; EC 5.4.99.18): THETHE_RS10665 (WP_015312247.1, 163 aa)
- PurC, Phosphoribosylaminoimidazole-succinocarboxamide (SAICAR) synthase (COG0152; EC 6.3.2.6): THETHE_RS10660 (WP_013298556.1, 235 aa)
- PurB, Adenylosuccinate lyase (COG0015; EC 4.3.2.2): THETHE_RS06510 (WP_015311595.1, 474 aa)
- PurH, Phosphoribosylaminoimidazolecarboxamide formyltransferase (AICAR transformylase) (COG0138; EC 2.1.2.3): THETHE_RS10640 (WP_015312243.1, 508 aa)
- PurA, Adenylosuccinate synthase (COG0104; EC 6.3.4.4): THETHE_RS13280 (WP_015312708.1, 428 aa)
- GuaB, IMP dehydrogenase/GMP reductase (COG0516; EC 1.1.1.205): THETHE_RS10680 (WP_015312250.1, 484 aa)
- GuaA1, GMP synthase, glutamine amidotransferase domain (COG0518; EC 6.3.5.2): THETHE_RS10675 (WP_015312249.1, 512 aa)
- GuaA2, GMP synthase, PP-ATPase domain/subunit (COG0519; EC 6.3.5.2): THETHE_RS10675 (WP_015312249.1, 512 aa)
Not found in this genome: PurT (COG0027), PurU (COG0788), PurS (COG1828), PurK (COG0026), PurP (COG1759), PurO (COG3363)

Pathway or system: Purine biosynthesis.
